Organism: Congregibacter litoralis KT71. Proteins placed by automatic annotation (unreviewed entries).

Member: dTDP-4-dehydrorhamnose reductase (EC 1.1.1.133). Genes: KT71_00955 (A4A655), KT71_04440 (A4A8Y5)
  dTDP-beta-L-rhamnose + NADP(+) = dTDP-4-dehydro-beta-L-rhamnose + NADPH + H(+) [RHEA:21796]

Pathway: LPS O-antigen biosynthesis (bacterial outer membrane biogenesis) in Congregibacter litoralis KT71.
